Pentose phosphate pathway in Gracilinema caldarium DSM 7334

Class: Carbohydrate degradation. Proteins placed by automatic annotation (unreviewed entries).

Sub-pathway: D-ribose 5-phosphate from D-ribulose 5-phosphate (non-oxidative stage)
Step 1 of 1: ribose-5-phosphate isomerase (EC 5.3.1.6). Genes: rpiA (Spica_2326, F8F3R8)
  aldehydo-D-ribose 5-phosphate = D-ribulose 5-phosphate [RHEA:14657]

Sub-pathway: D-ribulose 5-phosphate from D-glucose 6-phosphate (oxidative stage)
Step 1 of 3: glucose-6-phosphate dehydrogenase (NADP(+)) (EC 1.1.1.49); glucose-6-phosphate dehydrogenase [NAD(P)(+)] (EC 1.1.1.363). Genes: zwf (Spica_0962, F8F2J7)
  D-glucose 6-phosphate + NADP(+) = 6-phospho-D-glucono-1,5-lactone + NADPH + H(+) [RHEA:15841]
Step 3 of 3: phosphogluconate dehydrogenase (NADP(+)-dependent, decarboxylating) (EC 1.1.1.44). Genes: Spica_2625 (F8EZJ9)
  6-phospho-D-gluconate + NADP(+) = D-ribulose 5-phosphate + CO2 + NADPH [RHEA:10116]
